EMBL GEMs Marinobacterium rhizophilum DSM 18822: Fatty acid activation
Organism: Marinobacterium rhizophilum DSM 18822
3 reactions and 1 gene.
The model file names no subsystems; reactions are grouped by the subsystem or pathway that their identifiers have in BiGG, VMH, KEGG or MetaCyc, so a group may be only a fragment of its pathway.

reaction | equation | compartment | EC | gene rule | PMID
FACOAL160: Fatty acid  CoA ligase  hexadecanoate | ATP + CoA + Hexadecanoate (n-C16:0) -> AMP + Palmitoyl-CoA (n-C16:0CoA) + Diphosphate | cytosol | 6.2.1.3 | WP_020679978.1 | -
FACOAL161: Fatty acid  CoA ligase  hexadecenoate | ATP + CoA + Hexadecenoate (n-C16:1) -> AMP + Hexadecenoyl-CoA (n-C16:1CoA) + Diphosphate | cytosol | - | WP_020679978.1 | -
FACOAL181: Fatty acid  CoA ligase  octadecenoate | ATP + CoA + Octadecenoate (n-C18:1) -> AMP + Octadecenoyl-CoA (n-C18:1CoA) + Diphosphate | cytosol | - | WP_020679978.1 | -